Lipoprotein biosynthesis (N-acyl transfer) in Salinimonas iocasae

Class: Protein modification. Proteins placed by automatic annotation (unreviewed entries).

Member: apolipoprotein N-acyltransferase (EC 2.3.1.269). Genes: lnt (FBQ74_10830, A0A5B7YHW6)
  N-terminal S-1,2-diacyl-sn-glyceryl-L-cysteinyl-[lipoprotein] + a glycerophospholipid = N-acyl-S-1,2-diacyl-sn-glyceryl-L-cysteinyl-[lipoprotein] + a 2-acyl-sn-glycero-3-phospholipid + H(+) [RHEA:48228]
